Thiamine diphosphate biosynthesis in Anabaenopsis circularis NIES-21

Class: Cofactor biosynthesis. Proteins placed by automatic annotation (unreviewed entries).

Sub-pathway: thiamine phosphate from 4-amino-2-methyl-5-diphosphomethylpyrimidine and 4-methyl-5-(2-phosphoethyl)-thiazole
Step 1 of 1: thiamine phosphate synthase (EC 2.5.1.3). Genes: thiE (NIES21_54800, A0A1Z4GQM0)
  2-[(2R,5Z)-2-carboxy-4-methylthiazol-5(2H)-ylidene]ethyl phosphate + 4-amino-2-methyl-5-(diphosphooxymethyl)pyrimidine + 2 H(+) = thiamine phosphate + CO2 + diphosphate [RHEA:47844]
  2-(2-carboxy-4-methylthiazol-5-yl)ethyl phosphate + 4-amino-2-methyl-5-(diphosphooxymethyl)pyrimidine + 2 H(+) = thiamine phosphate + CO2 + diphosphate [RHEA:47848]
  4-methyl-5-(2-phosphooxyethyl)-thiazole + 4-amino-2-methyl-5-(diphosphooxymethyl)pyrimidine + H(+) = thiamine phosphate + diphosphate [RHEA:22328]

Sub-pathway: thiamine diphosphate from thiamine phosphate
Step 1 of 1: thiamine-phosphate kinase (EC 2.7.4.16). Genes: thiL (NIES21_00310, A0A1Z4G9T6)
  thiamine phosphate + ATP = thiamine diphosphate + ADP [RHEA:15913]

Not placed at a step:
Member: phosphomethylpyrimidine synthase (EC 4.1.99.17). Genes: thiC (NIES21_37880, A0A1Z4GKD3)
  5-amino-1-(5-phospho-beta-D-ribosyl)imidazole + S-adenosyl-L-methionine = 4-amino-2-methyl-5-(phosphooxymethyl)pyrimidine + CO + 5'-deoxyadenosine + formate + L-methionine + 3 H(+) [RHEA:24840]
Member: thiazole synthase (EC 2.8.1.10); glycine oxidase (EC 1.4.3.19). Genes: thiG (NIES21_38120, A0A1Z4GKH1)
  [ThiS sulfur-carrier protein]-C-terminal-Gly-aminoethanethioate + 2-iminoacetate + 1-deoxy-D-xylulose 5-phosphate = [ThiS sulfur-carrier protein]-C-terminal Gly-Gly + 2-[(2R,5Z)-2-carboxy-4-methylthiazol-5(2H)-ylidene]ethyl phosphate + 2 H2O + H(+) [RHEA:26297]
  glycine + O2 + H2O = glyoxylate + H2O2 + NH4(+) [RHEA:11532]
